L-valine biosynthesis in Prevotella bivia DSM 20514

Class: Amino-acid biosynthesis. Proteins placed by automatic annotation (unreviewed entries).

Sub-pathway: L-valine from pyruvate
Step 4 of 4: branched-chain-amino-acid transaminase (EC 2.6.1.42). Genes: PrebiDRAFT_0363 (I4Z7D5)
  L-valine + 2-oxoglutarate = 3-methyl-2-oxobutanoate + L-glutamate [RHEA:24813]
  L-isoleucine + 2-oxoglutarate = (S)-3-methyl-2-oxopentanoate + L-glutamate [RHEA:24801]
  L-leucine + 2-oxoglutarate = 4-methyl-2-oxopentanoate + L-glutamate [RHEA:18321]
